Virion - Hepatitis viruses - Exaiptasia diaphana (Aiptasia)
KEGG pathway epa03272
Organism: Exaiptasia diaphana (Aiptasia) (Eukaryotes > Animals > other Eumetazoa > Cnidarians)
Derived from the reference map by orthology, which does not show that the pathway is active here.
Only part of this genome's gene assignments is listed here.
Class: Genetic Information Processing > Information processing in viruses

Genes
* 110232918: CD63 antigen-like [K06497]
* 110248279: 23 kDa integral membrane protein [K06497]
* 110232493: uncharacterized protein LOC110232493 isoform X1 [K12183]
* 110240139: charged multivesicular body protein 4A/B [K12194]
* 110235718: programmed cell death 6-interacting protein [K12200]
* 110235910: charged multivesicular body protein 7 [K15053]
* 110245172: vacuolar protein sorting-associated protein IST1 [K19476]
